A KEGG organism pathway
Organism: Deinococcus ficus (Prokaryotes > Bacteria > Deinococcota > Deinococcus)
Genes are placed on KEGG's reference pathway by orthology. The organism may not use every step.

Reactions
* 1-Hydroxymethylnaphthalene => 1-Naphthaldehyde. 1-Hydroxymethylnaphthalene + NAD+ <=> 1-Naphthaldehyde + NADH + H+ (R06917, EC 1.1.1.1). Catalysed by alcohol dehydrogenase, propanol-preferring: DFI_14370.
* (2-Naphthyl)methanol => 2-Naphthaldehyde. (2-Naphthyl)methanol + NAD+ <=> 2-Naphthaldehyde + NADH + H+ (R06927, EC 1.1.1.1). Catalysed by alcohol dehydrogenase, propanol-preferring: DFI_14370.

The pathway described above: Naphthalene degradation - Deinococcus ficus
KEGG pathway dfc00626
Class: Metabolism > Xenobiotics biodegradation and metabolism
